Lipoprotein biosynthesis (signal peptide cleavage) in Labilibaculum filiforme

Class: Protein modification. Proteins placed by automatic annotation (unreviewed entries).

Other members. Genes: lspA (BZG02_11725, A0A2N3HXQ7)
